Organism: Peptostreptococcus russellii. Proteins placed by automatic annotation (unreviewed entries).

Sub-pathway: protein N(6)-(lipoyl)lysine from lipoate
Step 1 of 2: lipoate--protein ligase (EC 6.3.1.20). Genes: SAMN05216454_1048 (A0A1H8GJJ6)
  L-lysyl-[lipoyl-carrier protein] + (R)-lipoate + ATP = N(6)-[(R)-lipoyl]-L-lysyl-[lipoyl-carrier protein] + AMP + diphosphate + H(+) [RHEA:49288]

Pathway: protein lipoylation via exogenous pathway (protein modification) in Peptostreptococcus russellii.
